L-threonine degradation via propanoate pathway in Eubacterium ruminantium

Class: Amino-acid degradation. Proteins placed by automatic annotation (unreviewed entries).

Sub-pathway: propanoate from L-threonine
Step 1 of 4: threonine ammonia-lyase (EC 4.3.1.19). Genes: SAMN02745110_01125 (A0A1T4M5I7)
  L-threonine = 2-oxobutanoate + NH4(+) [RHEA:22108]
